GDP-L-fucose biosynthesis via de novo pathway in Echinicola strongylocentroti

Class: Nucleotide-sugar biosynthesis. Proteins placed by automatic annotation (unreviewed entries).

Sub-pathway: GDP-L-fucose from GDP-alpha-D-mannose
Step 2 of 2: GDP-L-fucose synthase (EC 1.1.1.271). Genes: fcl (DN752_21845, A0A2Z4IP59)
  GDP-beta-L-fucose + NADP(+) = GDP-4-dehydro-alpha-D-rhamnose + NADPH + H(+) [RHEA:18885]
